GDP-L-fucose biosynthesis via de novo pathway in Clytia hemisphaerica

Class: Nucleotide-sugar biosynthesis. Proteins placed by automatic annotation (unreviewed entries).

Sub-pathway: GDP-L-fucose from GDP-alpha-D-mannose
Step 1 of 2: GDP-mannose 4,6-dehydratase (EC 4.2.1.47). Genes: CLYHEMG025982 (A0A7M5XP06)
  GDP-alpha-D-mannose = GDP-4-dehydro-alpha-D-rhamnose + H2O [RHEA:23820]

Not placed at a step:
Other members. Genes: CLYHEMG015321 (A0A7M5X0S1)
